# Virion - Herpesvirus - Caretta caretta (Loggerhead turtle)
KEGG pathway ccay03266
Organism: Caretta caretta (Loggerhead turtle) (Eukaryotes > Animals > Reptiles > Testudines)
Projected from a reference pathway through KEGG orthologs, so not all of it need apply to this organism.
Class: Genetic Information Processing > Information processing in viruses

Genes
  IDE (125640696): insulin-degrading enzyme isoform X1 [K01408; EC 3.4.24.56]
  NECTIN1 (125625364): nectin-1 isoform X1 [K06081]
  ITGA5 (125627538): integrin alpha-5 isoform X1 [K06484]
  ITGB3 (125626836): integrin beta-3 [K06493]
  NECTIN2 (125625569): nectin-2 isoform X1 [K06531]
  IGF2R (125633989): cation-independent mannose-6-phosphate receptor [K06564]
  125629655: paired immunoglobulin-like type 2 receptor [K15411]
